# Solute transport > carrier-mediated transport > APC superfamily > cation:chloride co-transporter (CCC)

Organism: Secale cereale
Source: MapMan bin assignment (PLAZA 5.0)

Genes assigned to this bin (3):
- GWHGASIY005964
- GWHGASIY005966
- GWHGASIY039125

Identifier: 24.2.3.9
Parent bin: Solute transport > carrier-mediated transport > APC superfamily
